L-proline biosynthesis in Photobacterium damselae subsp. damselae CIP 102761

Class: Amino-acid biosynthesis. Proteins placed by automatic annotation (unreviewed entries).

Sub-pathway: L-glutamate 5-semialdehyde from L-glutamate
Step 1 of 2: glutamate 5-kinase (EC 2.7.2.11). Genes: proB (VDA_002648, D0YZD5)
  L-glutamate + ATP = L-glutamyl 5-phosphate + ADP [RHEA:14877]
Step 2 of 2: glutamate-5-semialdehyde dehydrogenase (EC 1.2.1.41). Genes: proA (VDA_002647, D0YZD4)
  L-glutamate 5-semialdehyde + phosphate + NADP(+) = L-glutamyl 5-phosphate + NADPH + H(+) [RHEA:19541]

Sub-pathway: L-proline from L-glutamate 5-semialdehyde
Step 1 of 1: pyrroline-5-carboxylate reductase (EC 1.5.1.2). Genes: proC (VDA_001229, D0YWI7)
  L-proline + NAD(+) = (S)-1-pyrroline-5-carboxylate + NADH + 2 H(+) [RHEA:14105]
  L-proline + NADP(+) = (S)-1-pyrroline-5-carboxylate + NADPH + 2 H(+) [RHEA:14109]
